A KEGG organism pathway
Organism: Corynebacterium ammoniagenes (Prokaryotes > Bacteria > Actinomycetota > Corynebacterium)
Genes are placed on KEGG's reference pathway by orthology. The organism may not use every step.

[Interactions and regulation (reference wiring, genes placed by orthology)]
* beta-Lactam antibiotics inhibits CAMM_05015 [ftsI].
* beta-Lactam antibiotics indirectly activates CAMM_01625 [oppA] group (CAMM_01625 [oppA], CAMM_01620 [oppB], CAMM_01615 [oppC], CAMM_01610 [oppF]).
* CAMM_01625 [oppA] group indirectly activates CAMM_11685 [nagZ].

[Genes]
* CAMM_11685: beta-N-acetylglucosaminidase [K01207; EC 3.2.1.52]
* CAMM_01625: ABC transporter substrate-binding protein [K15580]
* CAMM_01620: ABC transporter permease [K15581]
* CAMM_01615: peptide ABC transporter permease [K15582]
* CAMM_01610: ABC transporter ATP-binding protein [K10823, K15583]
* CAMM_05015: cell division protein FtsI [K03587; EC 3.4.16.4]

This pathway is beta-Lactam resistance - Corynebacterium ammoniagenes.
KEGG pathway camg01501
Class: Human Diseases > Drug resistance: antimicrobial
